Phospholipid biosynthesis in Sinimarinibacterium NLF-5-8

Genome GCF_010092425.1 (Gammaproteobacteria); 7 of 8 orthologous groups present.

- PlsB, Glycerol-3-phosphate O-acyltransferase (COG2937; EC 2.3.1.15): GT972_RS12430 (WP_162078899.1, 828 aa)
  sn-glycerol 3-phosphate + an acyl-CoA = a 1-acyl-sn-glycero-3-phosphate + CoA
- PlsC, 1-acyl-sn-glycerol-3-phosphate acyltransferase (COG0204; EC 2.3.1.51): GT972_RS05980 (WP_162077786.1, 255 aa), GT972_RS07960 (WP_238388213.1, 309 aa), GT972_RS11075 (WP_238388254.1, 304 aa), GT972_RS12040 (WP_162078831.1, 212 aa), GT972_RS14235 (WP_162079203.1, 300 aa)
  a 1-acyl-sn-glycero-3-phosphate + an acyl-CoA = a 1,2-diacyl-sn-glycero-3-phosphate + CoA
- CdsA, CDP-diglyceride synthetase (COG0575; EC 2.7.7.41): GT972_RS01615 (WP_162077013.1, 269 aa)
  a 1,2-diacyl-sn-glycero-3-phosphate + CTP + H(+) = a CDP-1,2-diacyl-sn-glycerol + diphosphate
- Cls, Phosphatidylserine/phosphatidylglycerophosphate/cardiolipin synthase (COG1502; EC 2.7.8.8): GT972_RS07930 (WP_202922377.1, 491 aa)
  a CDP-1,2-diacyl-sn-glycerol + L-serine = a 1,2-diacyl-sn-glycero-3-phospho-L-serine + CMP + H(+)
- Psd, Phosphatidylserine decarboxylase (COG0688; EC 4.1.1.65): GT972_RS02735 (WP_162077225.1, 321 aa)
  a 1,2-diacyl-sn-glycero-3-phospho-L-serine + H(+) = a 1,2-diacyl-sn-glycero-3-phosphoethanolamine + CO2
- PgsA, Phosphatidylglycerophosphate synthase (COG0558; EC 2.7.8.5): GT972_RS15205 (WP_162079380.1, 187 aa)
  a CDP-1,2-diacyl-sn-glycerol + sn-glycerol 3-phosphate = a 1,2-diacyl-sn-glycero-3-phospho-(1'-sn-glycero-3'-phosphate) + CMP + H(+)
- PgpA, Phosphatidylglycerophosphatase A (COG1267; EC 3.1.3.27): GT972_RS06815 (WP_162077930.1, 180 aa)
  a 1,2-diacyl-sn-glycero-3-phospho-(1'-sn-glycero-3'-phosphate) + H2O = a 1,2-diacyl-sn-glycero-3-phospho-(1'-sn-glycerol) + phosphate
Not found in this genome: PgpB (COG0671)
